Organism: Carica papaya
Source: MapMan bin assignment (PLAZA 5.0)

Genes assigned to this bin (1):
- Cpa.g.sc28.12

MapMan bin: Coenzyme metabolism > prenylquinone biosynthesis > accessory protein activities > accessory protein (COQ9)
Identifier: 7.8.5.3
Parent bin: Coenzyme metabolism > prenylquinone biosynthesis > accessory protein activities
